Organism: Hornefia butyriciproducens. Proteins placed by automatic annotation (unreviewed entries).

Member: 6-carboxytetrahydropterin synthase (EC 4.1.2.50). Genes: queD (FYJ64_01510, A0A6L5Y3C5)
  7,8-dihydroneopterin 3'-triphosphate + H2O = 6-carboxy-5,6,7,8-tetrahydropterin + triphosphate + acetaldehyde + 2 H(+) [RHEA:27966]

Pathway: 7-cyano-7-deazaguanine biosynthesis (purine metabolism) in Hornefia butyriciproducens.
